A KEGG organism pathway
Organism: Candidatus Annandia pinicola (Prokaryotes > Bacteria > Enterobacteria > Annandia)
The steps and any description are KEGG's general ones. This genome's genes are matched to them by orthology.
Only part of this genome's gene assignments is listed here.

Reactions:
  Ubiquinone + NADH + H+ => Ubiquinol + NAD+. Ubiquinone + NADH + H+ + 4 H+ <=> Ubiquinol + NAD+ + 4 H+ (R11945, EC 7.1.1.2). Catalysed by NADH-quinone oxidoreductase subunit A: ndhC (GFK87_00080); NADH-quinone oxidoreductase subunit B: nuoB (GFK87_00079); NADH-quinone oxidoreductase subunit E: nuoE (GFK87_00077); NADH-quinone oxidoreductase subunit F: nuoF (GFK87_00076); NADH-quinone oxidoreductase subunit G: nuoG (GFK87_00075); NADH-quinone oxidoreductase subunit H: nuoH (GFK87_00074); NADH-quinone oxidoreductase subunit I: nuoI (GFK87_00073); NADH-quinone oxidoreductase subunit J: nuoJ (GFK87_00072); NADH-quinone oxidoreductase subunit K: nuoK (GFK87_00071); NADH-quinone oxidoreductase subunit L: nuoL (GFK87_00070); NADH-quinone oxidoreductase subunit M: nuoM (GFK87_00069); NADH-quinone oxidoreductase subunit N: nuoN (GFK87_00068); NADH-quinone oxidoreductase subunit C/D: nuoC (GFK87_00078).

Other genes on the map:
  ppa (GFK87_00015): inorganic pyrophosphatase [K01507; EC 3.6.1.1]
  atpB (GFK87_00311): F-type H+-transporting ATPase subunit a [K02108]
  atpF (GFK87_00313): F-type H+-transporting ATPase subunit b [K02109]
  atpE (GFK87_00312): F-type H+-transporting ATPase subunit c [K02110]
  atpA (GFK87_00315): F-type H+/Na+-transporting ATPase subunit alpha [K02111; EC 7.1.2.2, 7.2.2.1]
  atpD (GFK87_00317): F-type H+/Na+-transporting ATPase subunit beta [K02112; EC 7.1.2.2, 7.2.2.1]
  atpH (GFK87_00314): F-type H+-transporting ATPase subunit delta [K02113]
  atpC (GFK87_00318): F-type H+-transporting ATPase subunit epsilon [K02114]
  atpG (GFK87_00316): F-type H+-transporting ATPase subunit gamma [K02115]
  cyoE (GFK87_00146): heme o synthase [K02257; EC 2.5.1.141]
  cyoA (GFK87_00142): cytochrome o ubiquinol oxidase subunit II [K02297; EC 7.1.1.3]
  cyoB (GFK87_00143): cytochrome o ubiquinol oxidase subunit I [K02298; EC 7.1.1.3]
  cyoC (GFK87_00144): cytochrome o ubiquinol oxidase subunit III [K02299]
  cyoD (GFK87_00145): cytochrome o ubiquinol oxidase subunit IV [K02300]

This pathway is Oxidative phosphorylation - Candidatus Annandia pinicola.
KEGG pathway apin00190
Class: Metabolism > Energy metabolism

Modules complete in this genome:
  NADH:quinone oxidoreductase, prokaryotes (M00144)
  Cytochrome o ubiquinol oxidase (M00417)
  F-type ATPase, prokaryotes and chloroplasts (M00157)
